# Protein homeostasis > protein quality control > ER Quality Control (ERQC) machinery > calnexin/calreticulin chaperone system > CNX-CRT cycle > lectin chaperone (CNX)

Organism: Zea mays
Source: MapMan bin assignment (PLAZA 5.0)

Genes assigned to this bin (2):
- LOC100283947 (calnexin)
- LOC542421 (calnexin homolog)

Identifier: 19.1.1.1.1.1
Parent bin: Protein homeostasis > protein quality control > ER Quality Control (ERQC) machinery > calnexin/calreticulin chaperone system > CNX-CRT cycle
